A KEGG organism pathway
Organism: Eucalyptus grandis (rose gum) (Eukaryotes > Plants > Eudicots > Myrtle family)
Derived from the reference map by orthology, which does not show that the pathway is active here.

[Reaction sequence 1]
1) Uracil <=> 5,6-Dihydrouracil. 5,6-Dihydrouracil + NADP+ <=> Uracil + NADPH + H+ (R00978, EC 1.3.1.2). Catalysed by dihydropyrimidine dehydrogenase (NADP+): 104425851.
2) 5,6-Dihydrouracil <=> 3-Ureidopropionate. 5,6-Dihydrouracil + H2O <=> 3-Ureidopropionate (R02269, EC 3.5.2.2). Catalysed by dihydropyrimidinase: 104421456, 104421457.
3) 3-Ureidopropionate => beta-Alanine. 3-Ureidopropionate + H2O <=> beta-Alanine + CO2 + Ammonia (R00905, EC 3.5.1.6). Catalysed by beta-ureidopropionase: 104452857.
4) New starting compound: Thymine <=> (R)-5,6-Dihydrothymine. (R)-5,6-Dihydrothymine + NADP+ <=> Thymine + NADPH + H+ (R01415, EC 1.3.1.2). Catalysed by dihydropyrimidine dehydrogenase (NADP+): 104425851.
5) (R)-5,6-Dihydrothymine <=> (R)-3-Ureidoisobutyrate. (R)-5,6-Dihydrothymine + H2O <=> (R)-3-Ureidoisobutyrate (R03055, EC 3.5.2.2). Catalysed by dihydropyrimidinase: 104421456, 104421457.
6) (R)-3-Ureidoisobutyrate => (R)-3-Amino-2-methylpropanoate. (R)-3-Ureidoisobutyrate + H2O <=> (R)-3-Amino-2-methylpropanoate + CO2 + Ammonia (R04666, EC 3.5.1.6). Catalysed by beta-ureidopropionase: 104452857.

[Reaction sequence 2]
1) UDP => dUDP. dUDP + Thioredoxin disulfide + H2O <=> Thioredoxin + UDP (R02018, EC 1.17.4.1). Catalysed by ribonucleoside-diphosphate reductase subunit M1: 104415850; ribonucleoside-diphosphate reductase subunit M2: 104424921, 104419138.
2) dUDP <=> dUTP. ATP + dUDP <=> ADP + dUTP (R02331, EC 2.7.4.6). Catalysed by nucleoside-diphosphate kinase: 104450027, 104443996, 104441361, 104426190.
3) dUTP => dUMP. dUTP + H2O <=> dUMP + Diphosphate (R02100, EC 3.6.1.23). Catalysed by dUTP diphosphatase: 104448747.
4) dUMP => dTMP. dUMP + 5,10-Methylenetetrahydrofolate <=> Dihydrofolate + dTMP (R02101, EC 2.1.1.45). Catalysed by dihydrofolate reductase / thymidylate synthase: 104453306.
5) dTMP => dTDP. ATP + dTMP <=> ADP + dTDP (R02094, EC 2.7.4.9). Catalysed by dTMP kinase: 104437112.
6) dTDP <=> dTTP. ATP + dTDP <=> ADP + dTTP (R02093, EC 2.7.4.6). Catalysed by nucleoside-diphosphate kinase: 104450027, 104443996, 104441361, 104426190.

[Reaction sequence 3]
1) UMP <=> UDP. ATP + UMP <=> ADP + UDP (R00158, EC 2.7.4.14, 2.7.4.22). Catalysed by uridylate kinase: 104418141; UMP-CMP kinase: 104449558, 104441324, 104419464.
2) UDP <=> UTP. ATP + UDP <=> ADP + UTP (R00156, EC 2.7.4.6). Catalysed by nucleoside-diphosphate kinase: 104450027, 104443996, 104441361, 104426190.
3) UTP => CTP. ATP + UTP + Ammonia <=> ADP + Orthophosphate + CTP (R00571, EC 6.3.4.2). Catalysed by CTP synthase: 104445847, 104448691, 104426803. Alternatively: ATP + UTP + L-Glutamine + H2O <=> ADP + Orthophosphate + CTP + L-Glutamate (R00573, EC 6.3.4.2). Catalysed by CTP synthase: 104445847, 104448691, 104426803.
4) CTP <=> CDP. ATP + CDP <=> ADP + CTP (R00570, EC 2.7.4.6). Catalysed by nucleoside-diphosphate kinase: 104450027, 104443996, 104441361, 104426190.

[Reaction sequence 4]
1) ADP => dADP. dADP + Thioredoxin disulfide + H2O <=> Thioredoxin + ADP (R02017, EC 1.17.4.1). Catalysed by ribonucleoside-diphosphate reductase subunit M1: 104415850; ribonucleoside-diphosphate reductase subunit M2: 104424921, 104419138.
2) dADP => dATP. ATP + dADP <=> ADP + dATP (R01137, EC 2.7.4.6). Catalysed by nucleoside-diphosphate kinase: 104450027, 104443996, 104441361, 104426190.
3) New starting compound: GDP => dGDP. dGDP + Thioredoxin disulfide + H2O <=> GDP + Thioredoxin (R02019, EC 1.17.4.1). Catalysed by ribonucleoside-diphosphate reductase subunit M1: 104415850; ribonucleoside-diphosphate reductase subunit M2: 104424921, 104419138.
4) dGDP => dGTP. ATP + dGDP <=> ADP + dGTP (R01857, EC 2.7.4.6). Catalysed by nucleoside-diphosphate kinase: 104450027, 104443996, 104441361, 104426190.
5) New starting compound: CDP => dCDP. dCDP + Thioredoxin disulfide + H2O <=> Thioredoxin + CDP (R02024, EC 1.17.4.1). Catalysed by ribonucleoside-diphosphate reductase subunit M1: 104415850; ribonucleoside-diphosphate reductase subunit M2: 104424921, 104419138.
6) dCDP <=> dCTP. ATP + dCDP <=> ADP + dCTP (R02326, EC 2.7.4.6). Catalysed by nucleoside-diphosphate kinase: 104450027, 104443996, 104441361, 104426190.
7) New starting compound: UDP => dUDP. Reaction R02018 (104415850, 104424921, 104419138), as in step 1 of reaction sequence 2.
8) dUDP <=> dUTP. Reaction R02331 (104450027, 104443996, 104441361, 104426190), as in step 2 of reaction sequence 2.

[Further reactions]
- L-Glutamine => Carbamoyl phosphate. 2 ATP + L-Glutamine + HCO3- + H2O <=> 2 ADP + Orthophosphate + L-Glutamate + Carbamoyl phosphate (R00575, EC 6.3.5.5). Catalysed by carbamoyl-phosphate synthase large subunit: 104451025; carbamoyl-phosphate synthase small subunit: 104418151.
- Carbamoyl phosphate => N-Carbamoyl-L-aspartate. Carbamoyl phosphate + L-Aspartate <=> Orthophosphate + N-Carbamoyl-L-aspartate (R01397, EC 2.1.3.2). Catalysed by aspartate carbamoyltransferase catalytic subunit: 104450257.
- N-Carbamoyl-L-aspartate <=> (S)-Dihydroorotate. (S)-Dihydroorotate + H2O <=> N-Carbamoyl-L-aspartate (R01993, EC 3.5.2.3). Catalysed by dihydroorotase: 104424928.
- (S)-Dihydroorotate <=> Orotate. (S)-Dihydroorotate + Quinone <=> Orotate + Hydroquinone (R01868, EC 1.3.5.2). Catalysed by dihydroorotate dehydrogenase: 104419883.
- Uracil => UMP. UMP + Diphosphate <=> Uracil + 5-Phospho-alpha-D-ribose 1-diphosphate (R00966, EC 2.4.2.9). Catalysed by uracil phosphoribosyltransferase: 104435449.
- UMP => Uridine. UMP + H2O <=> Uridine + Orthophosphate (R00963, EC 3.1.3.5). Catalysed by 5'/3'-nucleotidase: 104424482, 104414818, 104414821, 104423012.
- Uridine => UMP. ATP + Uridine <=> ADP + UMP (R00964, EC 2.7.1.48). Catalysed by uridine kinase: 104422701, 104449095, 104450400, 104419206, 104433337, 104421179.
- Uracil <=> Pseudouridine 5'-phosphate. Uracil + D-Ribose 5-phosphate <=> Pseudouridine 5'-phosphate + H2O (R01055, EC 4.2.1.70). Catalysed by pseudouridylate synthase: 104421484.
- Uridine => UMP. UTP + Uridine <=> UDP + UMP (R00967). Catalysed by uridine kinase: 104422701, 104449095, 104450400, 104419206, 104433337, 104421179.
- Uridine => UMP. GTP + Uridine <=> GDP + UMP (R00968, EC 2.7.1.48). Catalysed by uridine kinase: 104422701, 104449095, 104450400, 104419206, 104433337, 104421179.
- Uridine => UMP. ITP + Uridine <=> IDP + UMP (R00970). Catalysed by uridine kinase: 104422701, 104449095, 104450400, 104419206, 104433337, 104421179.
- Uridine => Uracil. Uridine + H2O <=> Uracil + D-Ribose (R01080, EC 3.2.2.3). Catalysed by uridine nucleosidase: 104438231, 104455620.
- Uridine => UMP. dGTP + Uridine <=> dGDP + UMP (R01880). Catalysed by uridine kinase: 104422701, 104449095, 104450400, 104419206, 104433337, 104421179.
- Uridine => UMP. dTTP + Uridine <=> dTDP + UMP (R02097). Catalysed by uridine kinase: 104422701, 104449095, 104450400, 104419206, 104433337, 104421179.
- Uridine => UMP. dCTP + Uridine <=> dCDP + UMP (R02327). Catalysed by uridine kinase: 104422701, 104449095, 104450400, 104419206, 104433337, 104421179.
- Uridine => UMP. dUTP + Uridine <=> dUDP + UMP (R02332). Catalysed by uridine kinase: 104422701, 104449095, 104450400, 104419206, 104433337, 104421179.
- UDP => UMP. UDP + H2O <=> UMP + Orthophosphate (R00155, EC 3.6.1.5). Catalysed by apyrase: 104433930, 104453949; apyrase: 104442563.
- dUMP => dUDP. ATP + dUMP <=> ADP + dUDP (R02098, EC 2.7.4.9). Catalysed by dTMP kinase: 104437112.
- dUMP => Deoxyuridine. dUMP + H2O <=> Deoxyuridine + Orthophosphate (R02102, EC 3.1.3.5, 3.1.3.89). Catalysed by 5'/3'-nucleotidase: 104424482, 104414818, 104414821, 104423012; 5'-deoxynucleotidase: 104433323.
- Deoxyuridine => dUMP. ATP + Deoxyuridine <=> ADP + dUMP (R02099, EC 2.7.1.21). Catalysed by thymidine kinase: 104434825, 104441490.
- dTMP => Thymidine. dTMP + H2O <=> Thymidine + Orthophosphate (R01569, EC 3.1.3.5, 3.1.3.89). Catalysed by 5'/3'-nucleotidase: 104424482, 104414818, 104414821, 104423012; 5'-deoxynucleotidase: 104433323.
- Thymidine => dTMP. ATP + Thymidine <=> ADP + dTMP (R01567, EC 2.7.1.21). Catalysed by thymidine kinase: 104434825, 104441490.
- dTDP => dTMP. dTDP + H2O <=> dTMP + Orthophosphate (R02092, EC 3.6.1.5). Catalysed by apyrase: 104433930, 104453949; apyrase: 104442563.
- dTTP => dTDP. dTTP + H2O <=> dTDP + Orthophosphate (R02095, EC 3.6.1.5). Catalysed by apyrase: 104433930, 104453949; apyrase: 104442563.
- dTTP => dTMP. dTTP + H2O <=> dTMP + Diphosphate (R11323, EC 3.6.1.9). Catalysed by ectonucleotide pyrophosphatase/phosphodiesterase family member 1/3: 104438313.
- UTP => UDP. UTP + H2O <=> UDP + Orthophosphate (R00159, EC 3.6.1.5). Catalysed by apyrase: 104433930, 104453949; apyrase: 104442563.
- UTP => UMP. UTP + H2O <=> UMP + Diphosphate (R00662, EC 3.6.1.9). Catalysed by ectonucleotide pyrophosphatase/phosphodiesterase family member 1/3: 104438313.
- CTP => CMP. CTP + H2O <=> CMP + Diphosphate (R00515, EC 3.6.1.9). Catalysed by ectonucleotide pyrophosphatase/phosphodiesterase family member 1/3: 104438313.
- Cytidine => CMP. ATP + Cytidine <=> ADP + CMP (R00513, EC 2.7.1.48). Catalysed by uridine kinase: 104422701, 104449095, 104450400, 104419206, 104433337, 104421179.
- CMP => Cytidine. CMP + H2O <=> Cytidine + Orthophosphate (R00511, EC 3.1.3.5, 3.1.3.91). Catalysed by 5'/3'-nucleotidase: 104424482, 104414818, 104414821, 104423012; 7-methylguanosine nucleotidase: 104454078.
- Cytidine => CMP. UTP + Cytidine <=> UDP + CMP (R00516). Catalysed by uridine kinase: 104422701, 104449095, 104450400, 104419206, 104433337, 104421179.
- CMP <=> CDP. ATP + CMP <=> ADP + CDP (R00512, EC 2.7.4.14). Catalysed by UMP-CMP kinase: 104449558, 104441324, 104419464.
- CDP => CMP. CDP + H2O <=> CMP + Orthophosphate (R00514, EC 3.6.1.5). Catalysed by apyrase: 104433930, 104453949; apyrase: 104442563.
- dCTP => dCMP. dCTP + H2O <=> dCMP + Diphosphate (R01668, EC 3.6.1.12). Catalysed by dCTP diphosphatase: 104456332, 104414477, 104425685, 120289409, 104427614.
- dCMP => dUMP. dCMP + H2O <=> dUMP + Ammonia (R01663, EC 3.5.4.12). Catalysed by dCMP deaminase: 104416874.
- dCMP => Deoxycytidine. dCMP + H2O <=> Deoxycytidine + Orthophosphate (R01664, EC 3.1.3.5, 3.1.3.89). Catalysed by 5'/3'-nucleotidase: 104424482, 104414818, 104414821, 104423012; 5'-deoxynucleotidase: 104433323.
- dCMP <=> dCDP. ATP + dCMP <=> ADP + dCDP (R01665, EC 2.7.4.14). Catalysed by UMP-CMP kinase: 104449558, 104441324, 104419464.
- 2'-Deoxy-5-hydroxymethylcytidine-5'-diphosphate => 2'-Deoxy-5-hydroxymethylcytidine-5'-triphosphate. 2'-Deoxy-5-hydroxymethylcytidine-5'-diphosphate + ATP <=> 2'-Deoxy-5-hydroxymethylcytidine-5'-triphosphate + ADP (R00139, EC 2.7.4.6). Catalysed by nucleoside-diphosphate kinase: 104450027, 104443996, 104441361, 104426190.
- Deoxycytidine => Deoxyuridine. Deoxycytidine + H2O <=> Deoxyuridine + Ammonia (R02485, EC 3.5.4.5). Catalysed by cytidine deaminase: 104436492.
- Cytidine => CMP. GTP + Cytidine <=> GDP + CMP (R00517, EC 2.7.1.48). Catalysed by uridine kinase: 104422701, 104449095, 104450400, 104419206, 104433337, 104421179.
- Cytidine => CMP. dATP + Cytidine <=> dADP + CMP (R01548). Catalysed by uridine kinase: 104422701, 104449095, 104450400, 104419206, 104433337, 104421179.
- Cytidine => Uridine. Cytidine + H2O <=> Uridine + Ammonia (R01878, EC 3.5.4.5). Catalysed by cytidine deaminase: 104436492.
- Cytidine => CMP. dGTP + Cytidine <=> dGDP + CMP (R02091). Catalysed by uridine kinase: 104422701, 104449095, 104450400, 104419206, 104433337, 104421179.
- Cytidine => CMP. dCTP + Cytidine <=> dCDP + CMP (R02371). Catalysed by uridine kinase: 104422701, 104449095, 104450400, 104419206, 104433337, 104421179.
- Cytidine => CMP. dUTP + Cytidine <=> dUDP + CMP (R02372). Catalysed by uridine kinase: 104422701, 104449095, 104450400, 104419206, 104433337, 104421179.
- CTP => CDP. CTP + H2O <=> CDP + Orthophosphate (R00569, EC 3.6.1.5). Catalysed by apyrase: 104433930, 104453949; apyrase: 104442563.
- P1,P4-Bis(5'-uridyl) tetraphosphate => UTP. P1,P4-Bis(5'-uridyl) tetraphosphate + H2O <=> UTP + UMP (R00969, EC 3.6.1.17). Catalysed by bis(5'-nucleosidyl)-tetraphosphatase: 104433199.
- 3'-UMP => Uridine. 3'-UMP + H2O <=> Uridine + Orthophosphate (R01877, EC 3.1.3.6). Catalysed by 5'/3'-nucleotidase: 104424482, 104414818, 104414821, 104423012.
- 3'-CMP => Cytidine. 3'-CMP + H2O <=> Cytidine + Orthophosphate (R02370, EC 3.1.3.6). Catalysed by 5'/3'-nucleotidase: 104424482, 104414818, 104414821, 104423012.

Name of this pathway: Pyrimidine metabolism - Eucalyptus grandis (rose gum)
KEGG pathway egr00240
Class: Metabolism > Nucleotide metabolism

[Modules complete in this genome]
- Pyrimidine degradation, uracil => beta-alanine, thymine => 3-aminoisobutanoate (M00046)
- Pyrimidine ribonucleotide biosynthesis, UMP => UDP/UTP,CDP/CTP (M00052)
- Deoxyribonucleotide biosynthesis, ADP/GDP/CDP/UDP => dATP/dGTP/dCTP/dUTP (M00053)
- Pyrimidine deoxyribonucleotide biosynthesis, UDP => dTTP (M00938)
